Organism: Sequoiadendron giganteum
Source: MapMan bin assignment (PLAZA 5.0)

4,6-dehydratase (1):
SEGI_09344

Synthase (1):
SEGI_01162

MapMan bin: Carbohydrate metabolism > nucleotide sugar biosynthesis > GDP-L-fucose biosynthesis > de novo biosynthesis
Identifier: 3.13.2.1
Parent bin: Carbohydrate metabolism > nucleotide sugar biosynthesis > GDP-L-fucose biosynthesis
Child terms with annotated genes: Carbohydrate metabolism > nucleotide sugar biosynthesis > GDP-L-fucose biosynthesis > de novo biosynthesis > GDP-D-mannose 4,6-dehydratase (MUR1) (1); Carbohydrate metabolism > nucleotide sugar biosynthesis > GDP-L-fucose biosynthesis > de novo biosynthesis > GDP-L-fucose synthase (1)
